MapMan bin: Secondary metabolism > terpenoids > carotenoid biosynthesis > apocarotenoids > class-CCD4 carotenoid cleavage dioxygenase
Species: Solanum tuberosum
Database: MapMan bin assignment (PLAZA 5.0)
Identifier: 9.1.6.3.2
Parent bin: Secondary metabolism > terpenoids > carotenoid biosynthesis > apocarotenoids

Genes assigned to this bin (3):
- LOC102581808 (probable carotenoid cleavage dioxygenase 4, chloroplastic)
- PGSC0003DMG400018480
- LOC102589614 (probable carotenoid cleavage dioxygenase 4, chloroplastic)
